Organism: Halosimplex carlsbadense 2-9-1. Proteins placed by automatic annotation (unreviewed entries).

Sub-pathway: UDP from UMP (UMPK route)
Step 1 of 1: UMP kinase (EC 2.7.4.22). Genes: pyrH (C475_02191, M0D6C7)
  UMP + ATP = UDP + ADP [RHEA:24400]

Sub-pathway: CTP from UDP
Step 2 of 2: CTP synthase (glutamine hydrolyzing) (EC 6.3.4.2). Genes: pyrG (C475_14873, M0CNY3)
  UTP + L-glutamine + ATP + H2O = CTP + L-glutamate + ADP + phosphate + 2 H(+) [RHEA:26426]
  UTP + NH4(+) + ATP = CTP + ADP + phosphate + 2 H(+) [RHEA:16597]
  L-glutamine + H2O = L-glutamate + NH4(+) [RHEA:15889]

Pathway: CTP biosynthesis via de novo pathway (pyrimidine metabolism) in Halosimplex carlsbadense 2-9-1.
